Pathway: Glycosphingolipid biosynthesis - globo and isoglobo series - Bidens hawaiensis
KEGG pathway bhw00603
Organism: Bidens hawaiensis (Eukaryotes > Plants > Eudicots > Daisy family)
The steps and any description are KEGG's general ones. This genome's genes are matched to them by orthology.
Only part of this genome's gene assignments is listed here.
Class: Metabolism > Glycan biosynthesis and metabolism

Reactions:
- Lactosylceramide => Globotriaosylceramide. UDP-D-galactose + Lactosylceramide <=> UDP + Globotriaosylceramide (R05960, EC 2.4.1.228). Catalysed by lactosylceramide 4-alpha-galactosyltransferase: 143534963, 143549946, 143635758.
- Globoside => IV4-alpha-Gal-Gb4Cer. UDP-D-galactose + Globoside <=> UDP + IV4-alpha-Gal-Gb4Cer (R11376, EC 2.4.1.228). Catalysed by lactosylceramide 4-alpha-galactosyltransferase: 143534963, 143549946, 143635758.
- NORint => NOR2 antigen. UDP-D-galactose + NORint <=> UDP + NOR2 antigen (R11377, EC 2.4.1.228). Catalysed by lactosylceramide 4-alpha-galactosyltransferase: 143534963, 143549946, 143635758.
